Pyridoxal 5'-phosphate salvage in Ceratocystis platani

Class: Cofactor metabolism. Proteins placed by automatic annotation (unreviewed entries).

Other members. Genes: PDX3 (CFO_g1423, A0A0F8DK12)
